Peptidoglycan recycling in Pedobacter polaris

Class: Cell wall biogenesis. Proteins placed by automatic annotation (unreviewed entries).

Member: anhydro-N-acetylmuramic acid kinase (EC 2.7.1.170). Genes: anmK (FA048_02105, A0A4V5P0D4)
  1,6-anhydro-N-acetyl-beta-muramate + ATP + H2O = N-acetyl-D-muramate 6-phosphate + ADP + H(+) [RHEA:24952]
